One subsystem of AGORA2 Coprococcus eutactus ERR2221154, a genome-scale metabolic model of Coprococcus eutactus ERR2221154, version 2.01: 8 reactions and 5 genes.

1. acetyl-CoA C-acyltransferase (butanoyl-CoA) (r), EC 2.3.1.16
   Acetyl-CoA + Butanoyl-CoA <=> 3-Oxohexanoyl-CoA + CoA  (cytosol)
   Genes: ERR2221154.contigs.RAST.CDS.2544 or ERR2221154.contigs.RAST.CDS.2544

2. acetyl-CoA C-acyltransferase (hexanoyl-CoA) (r), EC 2.3.1.16
   Acetyl-CoA + Hexanoyl-CoA (n-C6:0CoA) <=> 3-Oxooctanoyl-CoA + CoA  (cytosol)
   Genes: ERR2221154.contigs.RAST.CDS.2544

3. acetyl-CoA C-acyltransferase (octanoyl-CoA) (r), EC 2.3.1.16
   Acetyl-CoA + Octanoyl-CoA (n-C8:0CoA) <=> 3-Oxodecanoyl-CoA + CoA  (cytosol)
   Genes: ERR2221154.contigs.RAST.CDS.2544

4. acetyl-CoA C-acyltransferase (decanoyl-CoA) (r), EC 2.3.1.16
   Acetyl-CoA + Decanoyl-CoA (n-C10:0CoA) <=> 3-Oxododecanoyl-CoA + CoA  (cytosol)
   Genes: ERR2221154.contigs.RAST.CDS.2544

5. acetyl-CoA C-acyltransferase (dodecanoyl-CoA) (r), EC 2.3.1.16
   Acetyl-CoA + Dodecanoyl-CoA (n-C12:0CoA) <=> 3-Oxotetradecanoyl-CoA + CoA  (cytosol)
   Genes: ERR2221154.contigs.RAST.CDS.2544

6. acetyl-CoA C-acyltransferase (tetradecanoyl-CoA) (r), EC 2.3.1.16
   Acetyl-CoA + Tetradecanoyl-CoA (n-C14:0CoA) <=> 3-oxopalmitoyl-CoA(4-) + CoA  (cytosol)
   Genes: ERR2221154.contigs.RAST.CDS.2544

7. Acetyl Coenzyme A Acp Transacylase, EC 2.3.1.38
   acyl carrier protein + Acetyl-CoA <=> Acetyl-ACP + CoA  (cytosol)
   Genes: ERR2221154.contigs.RAST.CDS.826 and (ERR2221154.contigs.RAST.CDS.829 or ERR2221154.contigs.RAST.CDS.1929)

8. Malonyl Coenzyme A-Acp Transacylase, EC 2.3.1.85
   acyl carrier protein + Malonyl-CoA <=> CoA + Malonyl-[acyl-carrier protein]  (cytosol)
   Genes: ERR2221154.contigs.RAST.CDS.1926

Genes: ERR2221154.contigs.RAST.CDS.2544, ERR2221154.contigs.RAST.CDS.826, ERR2221154.contigs.RAST.CDS.829, ERR2221154.contigs.RAST.CDS.1929, ERR2221154.contigs.RAST.CDS.1926

Subsystem: Fatty acid oxidation